Organism: Sus scrofa
Source: Rat Genome Database Pathway Ontology annotations
Evidence codes: ISO sequence orthology

Genes annotated directly (49):
- PRKACA (protein kinase cAMP-activated catalytic subunit alpha): ISO PMID:14715913
- AKAP13 (A-kinase anchoring protein 13): ISO PMID:14715913
- AKAP6 (A-kinase anchoring protein 6): ISO PMID:11296225; ISO PMID:14715913
- AKAP11 (A-kinase anchoring protein 11): ISO PMID:14715913; ISO PMID:18385542
- AKAP1 (A-kinase anchoring protein 1): ISO PMID:14715913
- PRKAR2B (protein kinase cAMP-dependent type II regulatory subunit beta): ISO PMID:14715913
- ADCY8 (adenylate cyclase 8): ISO PMID:18948702
- AKAP12 (A-kinase anchoring protein 12): ISO PMID:14715913
- PDE4D (phosphodiesterase 4D): ISO PMID:11296225; ISO PMID:17376027
- ADCY10 (adenylate cyclase 10): ISO PMID:18948702
- ADCY4 (adenylate cyclase 4): ISO PMID:18948702
- ADCY5 (adenylate cyclase 5): ISO PMID:18948702
- AKAP9 (A-kinase anchoring protein 9): ISO PMID:14715913
- AKAP10 (A-kinase anchoring protein 10): ISO PMID:14715913
- CRHR2 (corticotropin releasing hormone receptor 2): ISO PMID:15911134
- PRKACB (protein kinase cAMP-activated catalytic subunit beta): ISO PMID:14715913
- AKAP14 (A-kinase anchoring protein 14): ISO PMID:14715913
- PDE4A (phosphodiesterase 4A): ISO PMID:17376027
- PDE7A (phosphodiesterase 7A): ISO PMID:17376027
- AKAP4 (A-kinase anchoring protein 4): ISO PMID:14715913
- ADCY6 (adenylate cyclase 6): ISO PMID:15579502; ISO PMID:18948702
- PRKAR1A (protein kinase cAMP-dependent type I regulatory subunit alpha): ISO PMID:14715913
- PDE1A (phosphodiesterase 1A): ISO PMID:17376027
- AKAP5 (A-kinase anchoring protein 5): ISO PMID:14715913
- PDE10A (phosphodiesterase 10A): ISO PMID:17376027
- ADCY1 (adenylate cyclase 1): ISO PMID:18948702
- PDE11A (phosphodiesterase 11A): ISO PMID:17376027
- PDE7B (phosphodiesterase 7B): ISO PMID:17376027
- ADCY3 (adenylate cyclase 3): ISO PMID:18948702
- PRKAR1B (protein kinase cAMP-dependent type I regulatory subunit beta): ISO PMID:14715913
- PDE1B (phosphodiesterase 1B): ISO PMID:17376027
- ADCY9 (adenylate cyclase 9): ISO PMID:18948702
- PDE3B (phosphodiesterase 3B): ISO PMID:17376027
- PDE2A (phosphodiesterase 2A): ISO PMID:17376027
- PDE8A (phosphodiesterase 8A): ISO PMID:17376027
- EZR (ezrin): ISO PMID:14715913
- PALM2AKAP2 (PALM2 and AKAP2 fusion): ISO PMID:14715913
- GLP1R (glucagon like peptide 1 receptor): ISO PMID:10446905
- PDE4B (phosphodiesterase 4B): ISO PMID:17376027
- PRKAR2A (protein kinase cAMP-dependent type II regulatory subunit alpha): ISO PMID:14715913
- ADCY2 (adenylate cyclase 2): ISO PMID:18948702
- ADCY7 (adenylate cyclase 7): ISO PMID:18948702
- PDE3A (phosphodiesterase 3A): ISO PMID:17376027
- PDE8B (phosphodiesterase 8B): ISO PMID:17376027
- PDE1C (phosphodiesterase 1C): ISO PMID:17376027
- AKAP8 (A-kinase anchoring protein 8): ISO PMID:14715913
- AKAP7 (A-kinase anchoring protein 7): ISO PMID:14715913; ISO PMID:17901878
- AKAP3 (A-kinase anchoring protein 3): ISO PMID:14715913
- PDE4C (phosphodiesterase 4C): ISO PMID:17376027

Pathway: protein kinase A (PKA) signaling pathway
Protein kinase A (PKA) signaling is a widely used intracellular pathway and the major route for channeling the cAMP signal. cAMP is regulated by adenylyl cyclases that produce it and phosphodiesterases that hydrolyze it. Compartmentalization of PKA signaling is mediated by the AKAP family of scaffold proteins that bring together the kinase, cAMP modulators and sometimes the targets.
Identifier: PW:0000543
Parent terms: is a signaling pathway involving second messengers; is a serine/threonine-specific kinase mediated signaling pathway
